# Lysine biosynthesis - Xanthomonas fragariae
KEGG pathway xfr00300
Organism: Xanthomonas fragariae (Prokaryotes > Bacteria > other Gammaproteobacteria > Xanthomonas)
The steps and any description are KEGG's general ones. This genome's genes are matched to them by orthology.
Class: Metabolism > Amino acid metabolism

[Lysine biosynthesis, succinyl-DAP pathway, aspartate => lysine (module M00016, complete in this genome)]
1) L-Aspartate => 4-Phospho-L-aspartate. ATP + L-Aspartate <=> ADP + 4-Phospho-L-aspartate (R00480, EC 2.7.2.4). Catalysed by bifunctional aspartokinase / homoserine dehydrogenase 1: BER92_10610; bifunctional diaminopimelate decarboxylase / aspartate kinase: BER92_13390.
2) 4-Phospho-L-aspartate => L-Aspartate 4-semialdehyde. L-Aspartate 4-semialdehyde + Orthophosphate + NADP+ <=> 4-Phospho-L-aspartate + NADPH + H+ (R02291, EC 1.2.1.11). Catalysed by aspartate-semialdehyde dehydrogenase: BER92_08590.
3) L-Aspartate 4-semialdehyde => (2S,4S)-4-Hydroxy-2,3,4,5-tetrahydrodipicolinate. L-Aspartate 4-semialdehyde + Pyruvate <=> (2S,4S)-4-Hydroxy-2,3,4,5-tetrahydrodipicolinate + H2O (R10147, EC 4.3.3.7). Catalysed by 4-hydroxy-tetrahydrodipicolinate synthase: BER92_10960.
4) (2S,4S)-4-Hydroxy-2,3,4,5-tetrahydrodipicolinate => 2,3,4,5-Tetrahydrodipicolinate. 2,3,4,5-Tetrahydrodipicolinate + NAD+ + H2O <=> (2S,4S)-4-Hydroxy-2,3,4,5-tetrahydrodipicolinate + NADH + H+ (R04198, EC 1.17.1.8). Catalysed by 4-hydroxy-tetrahydrodipicolinate reductase: BER92_09355. Alternatively: 2,3,4,5-Tetrahydrodipicolinate + NADP+ + H2O <=> (2S,4S)-4-Hydroxy-2,3,4,5-tetrahydrodipicolinate + NADPH + H+ (R04199, EC 1.17.1.8). Catalysed by 4-hydroxy-tetrahydrodipicolinate reductase: BER92_09355.
5) 2,3,4,5-Tetrahydrodipicolinate => N-Succinyl-2-L-amino-6-oxoheptanedioate. Succinyl-CoA + 2,3,4,5-Tetrahydrodipicolinate + H2O <=> CoA + N-Succinyl-2-L-amino-6-oxoheptanedioate (R04365, EC 2.3.1.117). Catalysed by 2,3,4,5-tetrahydropyridine-2,6-dicarboxylate N-succinyltransferase: BER92_06485.
6) N-Succinyl-2-L-amino-6-oxoheptanedioate <=> N-Succinyl-LL-2,6-diaminoheptanedioate. N-Succinyl-LL-2,6-diaminoheptanedioate + 2-Oxoglutarate <=> N-Succinyl-2-L-amino-6-oxoheptanedioate + L-Glutamate (R04475, EC 2.6.1.17). Catalysed by acetylornithine/N-succinyldiaminopimelate aminotransferase: BER92_03475.
7) N-Succinyl-LL-2,6-diaminoheptanedioate => LL-2,6-Diaminoheptanedioate. N-Succinyl-LL-2,6-diaminoheptanedioate + H2O <=> Succinate + LL-2,6-Diaminoheptanedioate (R02734, EC 3.5.1.18). Catalysed by succinyl-diaminopimelate desuccinylase: BER92_06495.
8) LL-2,6-Diaminoheptanedioate <=> meso-2,6-Diaminoheptanedioate (R02735, EC 5.1.1.7). Catalysed by diaminopimelate epimerase: BER92_02670.
9) meso-2,6-Diaminoheptanedioate => L-Lysine. meso-2,6-Diaminoheptanedioate <=> L-Lysine + CO2 (R00451, EC 4.1.1.20). Catalysed by bifunctional diaminopimelate decarboxylase / aspartate kinase: BER92_13390.

[Further reactions]
meso-2,6-Diaminoheptanedioate => UDP-N-acetylmuramoyl-L-alanyl-gamma-D-glutamyl-meso-2,6-diaminopimelate. ATP + UDP-N-acetylmuramoyl-L-alanyl-D-glutamate + meso-2,6-Diaminoheptanedioate <=> ADP + Orthophosphate + UDP-N-acetylmuramoyl-L-alanyl-gamma-D-glutamyl-meso-2,6-diaminopimelate (R02788, EC 6.3.2.13). Catalysed by UDP-N-acetylmuramoyl-L-alanyl-D-glutamate--2,6-diaminopimelate ligase: BER92_03755.
UDP-N-acetylmuramoyl-L-alanyl-gamma-D-glutamyl-meso-2,6-diaminopimelate => UDP-N-acetylmuramoyl-L-alanyl-D-glutamyl-6-carboxy-L-lysyl-D-alanyl-D-alanine. ATP + UDP-N-acetylmuramoyl-L-alanyl-gamma-D-glutamyl-meso-2,6-diaminopimelate + D-Alanyl-D-alanine <=> ADP + Orthophosphate + UDP-N-acetylmuramoyl-L-alanyl-D-glutamyl-6-carboxy-L-lysyl-D-alanyl-D-alanine (R04617, EC 6.3.2.10). Catalysed by UDP-N-acetylmuramoyl-tripeptide--D-alanyl-D-alanine ligase: BER92_03760.
L-Homoserine <=> L-Aspartate 4-semialdehyde. L-Homoserine + NAD+ <=> L-Aspartate 4-semialdehyde + NADH + H+ (R01773, EC 1.1.1.3). Catalysed by homoserine dehydrogenase: BER92_05835; bifunctional aspartokinase / homoserine dehydrogenase 1: BER92_10610.
L-Homoserine <=> L-Aspartate 4-semialdehyde. L-Homoserine + NADP+ <=> L-Aspartate 4-semialdehyde + NADPH + H+ (R01775, EC 1.1.1.3). Catalysed by homoserine dehydrogenase: BER92_05835; bifunctional aspartokinase / homoserine dehydrogenase 1: BER92_10610.

[Other genes on the map]
BER92_15145: diaminopimelate decarboxylase [K28705; EC 4.1.1.-]

[Modules complete in this genome]
Lysine biosynthesis, succinyl-DAP pathway, aspartate => lysine (M00016)
